A KEGG organism pathway
Organism: Sulfuricella denitrificans (Prokaryotes > Bacteria > Betaproteobacteria > Sulfuricella)
Projected from a reference pathway through KEGG orthologs, so not all of it need apply to this organism.

## Reactions
Hexadecanoic acid <=> Palmitoyl-CoA. ATP + Hexadecanoic acid + CoA <=> AMP + Palmitoyl-CoA + Diphosphate (R01280, EC 6.2.1.3). Catalysed by long-chain-fatty-acid---CoA ligase: SCD_n00075.
Primary alcohol <=> Aldehyde. Primary alcohol + NAD+ <=> Aldehyde + NADH + H+ (R00623, EC 1.1.1.1). Catalysed by S-(hydroxymethyl)glutathione dehydrogenase / alcohol dehydrogenase: SCD_n02236.
Oxidized rubredoxin => Reduced rubredoxin. 2 Reduced rubredoxin + NAD+ + H+ <=> 2 Oxidized rubredoxin + NADH (R02000, EC 1.18.1.1). Catalysed by rubredoxin---NAD+ reductase: SCD_n02163.

This pathway is Fatty acid degradation - Sulfuricella denitrificans.
KEGG pathway sdr00071
Class: Metabolism > Lipid metabolism

## Modules complete in this genome
beta-Oxidation, acyl-CoA synthesis (M00086)
